HL.SW.v1.0.G007058 targets
Humulus lupulus, PlantRegMap

Method: promoter scan with the factor's binding motif, no further support

Genes with the motif in their promoter (413):
HL.SW.v1.0.G006940, HL.SW.v1.0.G036745, HL.SW.v1.0.G005273, HL.SW.v1.0.G008153, HL.SW.v1.0.G045188, HL.SW.v1.0.G045572, HL.SW.v1.0.G041769, HL.SW.v1.0.G042471, HL.SW.v1.0.G013729, HL.SW.v1.0.G007194, HL.SW.v1.0.G023990, HL.SW.v1.0.G029874, HL.SW.v1.0.G004463, HL.SW.v1.0.G015809, HL.SW.v1.0.G001457, HL.SW.v1.0.G017122, HL.SW.v1.0.G043382, HL.SW.v1.0.G018582, HL.SW.v1.0.G001664, HL.SW.v1.0.G021479, HL.SW.v1.0.G016621, HL.SW.v1.0.G011210, HL.SW.v1.0.G032238, HL.SW.v1.0.G035099, HL.SW.v1.0.G019059,
HL.SW.v1.0.G035243, HL.SW.v1.0.G013408, HL.SW.v1.0.G027134, HL.SW.v1.0.G019055, HL.SW.v1.0.G045673, HL.SW.v1.0.G006932, HL.SW.v1.0.G034909, HL.SW.v1.0.G032156, HL.SW.v1.0.G016169, HL.SW.v1.0.G011838, HL.SW.v1.0.G009174, HL.SW.v1.0.G023761, HL.SW.v1.0.G021837, HL.SW.v1.0.G043989, HL.SW.v1.0.G035293, HL.SW.v1.0.G026638, HL.SW.v1.0.G001202, HL.SW.v1.0.G034128, HL.SW.v1.0.G036614, HL.SW.v1.0.G034370, HL.SW.v1.0.G034912, HL.SW.v1.0.G030744, HL.SW.v1.0.G010230, HL.SW.v1.0.G035199, HL.SW.v1.0.G006939,
HL.SW.v1.0.G030769, HL.SW.v1.0.G011691, HL.SW.v1.0.G042287, HL.SW.v1.0.G023452, HL.SW.v1.0.G029062, HL.SW.v1.0.G030971, HL.SW.v1.0.G041563, HL.SW.v1.0.G016957, HL.SW.v1.0.G011609, HL.SW.v1.0.G029183, HL.SW.v1.0.G030632, HL.SW.v1.0.G010345, HL.SW.v1.0.G032926, HL.SW.v1.0.G022129, HL.SW.v1.0.G043028, HL.SW.v1.0.G034284, HL.SW.v1.0.G042939, HL.SW.v1.0.G036554, HL.SW.v1.0.G003223, HL.SW.v1.0.G025984, HL.SW.v1.0.G009197, HL.SW.v1.0.G045316, HL.SW.v1.0.G037714, HL.SW.v1.0.G024328, HL.SW.v1.0.G012927,
HL.SW.v1.0.G016371, HL.SW.v1.0.G034465, HL.SW.v1.0.G031195, HL.SW.v1.0.G011311, HL.SW.v1.0.G012861, HL.SW.v1.0.G008314, HL.SW.v1.0.G002061, HL.SW.v1.0.G007024, HL.SW.v1.0.G035059, HL.SW.v1.0.G030915, HL.SW.v1.0.G011277, HL.SW.v1.0.G035415, HL.SW.v1.0.G027516, HL.SW.v1.0.G012590, HL.SW.v1.0.G002358, HL.SW.v1.0.G021039, HL.SW.v1.0.G032701, HL.SW.v1.0.G000442, HL.SW.v1.0.G011126, HL.SW.v1.0.G021477, HL.SW.v1.0.G016282, HL.SW.v1.0.G001089, HL.SW.v1.0.G025084, HL.SW.v1.0.G014874, HL.SW.v1.0.G006793,
HL.SW.v1.0.G005598, HL.SW.v1.0.G030993, HL.SW.v1.0.G017604, HL.SW.v1.0.G045181, HL.SW.v1.0.G014157, HL.SW.v1.0.G024469, HL.SW.v1.0.G012139, HL.SW.v1.0.G018423, HL.SW.v1.0.G023162, HL.SW.v1.0.G007254, HL.SW.v1.0.G040190, HL.SW.v1.0.G035960, HL.SW.v1.0.G036581, HL.SW.v1.0.G042071, HL.SW.v1.0.G002839, HL.SW.v1.0.G011944, HL.SW.v1.0.G002648, HL.SW.v1.0.G037432, HL.SW.v1.0.G039831, HL.SW.v1.0.G011830, HL.SW.v1.0.G039521, HL.SW.v1.0.G018461, HL.SW.v1.0.G015750, HL.SW.v1.0.G042989, HL.SW.v1.0.G002460,
HL.SW.v1.0.G011325, HL.SW.v1.0.G026484, HL.SW.v1.0.G044824, HL.SW.v1.0.G042837, HL.SW.v1.0.G029134, HL.SW.v1.0.G013563, HL.SW.v1.0.G034569, HL.SW.v1.0.G010983, HL.SW.v1.0.G034359, HL.SW.v1.0.G004305, HL.SW.v1.0.G036674, HL.SW.v1.0.G027831, HL.SW.v1.0.G040951, HL.SW.v1.0.G030838, HL.SW.v1.0.G012000, HL.SW.v1.0.G034430, HL.SW.v1.0.G023908, HL.SW.v1.0.G034771, HL.SW.v1.0.G026099, HL.SW.v1.0.G004260, HL.SW.v1.0.G020315, HL.SW.v1.0.G030014, HL.SW.v1.0.G040589, HL.SW.v1.0.G042921, HL.SW.v1.0.G045301,
HL.SW.v1.0.G043117, HL.SW.v1.0.G003084, HL.SW.v1.0.G019711, HL.SW.v1.0.G029470, HL.SW.v1.0.G030042, HL.SW.v1.0.G003893, HL.SW.v1.0.G030925, HL.SW.v1.0.G001928, HL.SW.v1.0.G035337, HL.SW.v1.0.G000192, HL.SW.v1.0.G019776, HL.SW.v1.0.G005039, HL.SW.v1.0.G015625, HL.SW.v1.0.G045855, HL.SW.v1.0.G021082, HL.SW.v1.0.G011164, HL.SW.v1.0.G026747, HL.SW.v1.0.G017747, HL.SW.v1.0.G010233, HL.SW.v1.0.G033999, HL.SW.v1.0.G012544, HL.SW.v1.0.G014411, HL.SW.v1.0.G004739, HL.SW.v1.0.G016428, HL.SW.v1.0.G023012,
HL.SW.v1.0.G028161, HL.SW.v1.0.G014624, HL.SW.v1.0.G014989, HL.SW.v1.0.G025902, HL.SW.v1.0.G038868, HL.SW.v1.0.G033227, HL.SW.v1.0.G022597, HL.SW.v1.0.G043120, HL.SW.v1.0.G012077, HL.SW.v1.0.G000102, HL.SW.v1.0.G017516, HL.SW.v1.0.G016753, HL.SW.v1.0.G000171, HL.SW.v1.0.G025916, HL.SW.v1.0.G038637, HL.SW.v1.0.G035416, HL.SW.v1.0.G037462, HL.SW.v1.0.G009310, HL.SW.v1.0.G016507, HL.SW.v1.0.G033636, HL.SW.v1.0.G021023, HL.SW.v1.0.G012957, HL.SW.v1.0.G027412, HL.SW.v1.0.G036992, HL.SW.v1.0.G025177,
HL.SW.v1.0.G039144, HL.SW.v1.0.G019887, HL.SW.v1.0.G004529, HL.SW.v1.0.G022718, HL.SW.v1.0.G013955, HL.SW.v1.0.G020465, HL.SW.v1.0.G029030, HL.SW.v1.0.G044098, HL.SW.v1.0.G017582, HL.SW.v1.0.G002493, HL.SW.v1.0.G030274, HL.SW.v1.0.G034977, HL.SW.v1.0.G036631, HL.SW.v1.0.G037844, HL.SW.v1.0.G019739, HL.SW.v1.0.G021564, HL.SW.v1.0.G043829, HL.SW.v1.0.G032331, HL.SW.v1.0.G032816, HL.SW.v1.0.G010531, HL.SW.v1.0.G021544, HL.SW.v1.0.G000931, HL.SW.v1.0.G040087, HL.SW.v1.0.G012187, HL.SW.v1.0.G038299,
HL.SW.v1.0.G046228, HL.SW.v1.0.G004546, HL.SW.v1.0.G039713, HL.SW.v1.0.G011195, HL.SW.v1.0.G031255, HL.SW.v1.0.G018161, HL.SW.v1.0.G043873, HL.SW.v1.0.G006416, HL.SW.v1.0.G035238, HL.SW.v1.0.G014890, HL.SW.v1.0.G008601, HL.SW.v1.0.G031224, HL.SW.v1.0.G009345, HL.SW.v1.0.G002686, HL.SW.v1.0.G003293, HL.SW.v1.0.G020009, HL.SW.v1.0.G035464, HL.SW.v1.0.G012588, HL.SW.v1.0.G034531, HL.SW.v1.0.G018651, HL.SW.v1.0.G003789, HL.SW.v1.0.G027317, HL.SW.v1.0.G006807, HL.SW.v1.0.G003931, HL.SW.v1.0.G013895,
HL.SW.v1.0.G003418, HL.SW.v1.0.G042014, HL.SW.v1.0.G044831, HL.SW.v1.0.G026384, HL.SW.v1.0.G030828, HL.SW.v1.0.G006941, HL.SW.v1.0.G025230, HL.SW.v1.0.G028620, HL.SW.v1.0.G035414, HL.SW.v1.0.G007800, HL.SW.v1.0.G017772, HL.SW.v1.0.G018592, HL.SW.v1.0.G019403, HL.SW.v1.0.G007701, HL.SW.v1.0.G012640, HL.SW.v1.0.G005657, HL.SW.v1.0.G003169, HL.SW.v1.0.G022288, HL.SW.v1.0.G044989, HL.SW.v1.0.G038315, HL.SW.v1.0.G021002, HL.SW.v1.0.G030979, HL.SW.v1.0.G028623, HL.SW.v1.0.G032812, HL.SW.v1.0.G006981,
HL.SW.v1.0.G006494, HL.SW.v1.0.G007711, HL.SW.v1.0.G009504, HL.SW.v1.0.G008645, HL.SW.v1.0.G008145, HL.SW.v1.0.G042203, HL.SW.v1.0.G018109, HL.SW.v1.0.G036946, HL.SW.v1.0.G035417, HL.SW.v1.0.G026681, HL.SW.v1.0.G021476, HL.SW.v1.0.G024856, HL.SW.v1.0.G043170, HL.SW.v1.0.G034052, HL.SW.v1.0.G018557, HL.SW.v1.0.G019543, HL.SW.v1.0.G043310, HL.SW.v1.0.G043189, HL.SW.v1.0.G041980, HL.SW.v1.0.G023156, HL.SW.v1.0.G001544, HL.SW.v1.0.G021687, HL.SW.v1.0.G015018, HL.SW.v1.0.G014232, HL.SW.v1.0.G006943,
HL.SW.v1.0.G012907, HL.SW.v1.0.G011866, HL.SW.v1.0.G029537, HL.SW.v1.0.G038293, HL.SW.v1.0.G006289, HL.SW.v1.0.G016619, HL.SW.v1.0.G011188, HL.SW.v1.0.G029102, HL.SW.v1.0.G003338, HL.SW.v1.0.G006335, HL.SW.v1.0.G003365, HL.SW.v1.0.G021478, HL.SW.v1.0.G015311, HL.SW.v1.0.G003763, HL.SW.v1.0.G015155, HL.SW.v1.0.G007178, HL.SW.v1.0.G026904, HL.SW.v1.0.G009845, HL.SW.v1.0.G013126, HL.SW.v1.0.G018053, HL.SW.v1.0.G027509, HL.SW.v1.0.G016171, HL.SW.v1.0.G040056, HL.SW.v1.0.G034000, HL.SW.v1.0.G020091,
HL.SW.v1.0.G034061, HL.SW.v1.0.G032005, HL.SW.v1.0.G044423, HL.SW.v1.0.G019565, HL.SW.v1.0.G035092, HL.SW.v1.0.G004322, HL.SW.v1.0.G032237, HL.SW.v1.0.G000597, HL.SW.v1.0.G038411, HL.SW.v1.0.G041579, HL.SW.v1.0.G019996, HL.SW.v1.0.G034475, HL.SW.v1.0.G026076, HL.SW.v1.0.G015007, HL.SW.v1.0.G001411, HL.SW.v1.0.G043162, HL.SW.v1.0.G017711, HL.SW.v1.0.G003488, HL.SW.v1.0.G040074, HL.SW.v1.0.G002452, HL.SW.v1.0.G031131, HL.SW.v1.0.G013580, HL.SW.v1.0.G032831, HL.SW.v1.0.G006942, HL.SW.v1.0.G038127,
HL.SW.v1.0.G041342, HL.SW.v1.0.G021895, HL.SW.v1.0.G012639, HL.SW.v1.0.G045332, HL.SW.v1.0.G041662, HL.SW.v1.0.G018045, HL.SW.v1.0.G004373, HL.SW.v1.0.G012273, HL.SW.v1.0.G030829, HL.SW.v1.0.G002247, HL.SW.v1.0.G010153, HL.SW.v1.0.G035604, HL.SW.v1.0.G035545, HL.SW.v1.0.G021475, HL.SW.v1.0.G008514, HL.SW.v1.0.G018985, HL.SW.v1.0.G032415, HL.SW.v1.0.G017100, HL.SW.v1.0.G022253, HL.SW.v1.0.G043451, HL.SW.v1.0.G005313, HL.SW.v1.0.G040622, HL.SW.v1.0.G031974, HL.SW.v1.0.G022709, HL.SW.v1.0.G026764,
HL.SW.v1.0.G029787, HL.SW.v1.0.G045151, HL.SW.v1.0.G040931, HL.SW.v1.0.G035730, HL.SW.v1.0.G037305, HL.SW.v1.0.G025265, HL.SW.v1.0.G004761, HL.SW.v1.0.G030257, HL.SW.v1.0.G021901, HL.SW.v1.0.G044894, HL.SW.v1.0.G038671, HL.SW.v1.0.G044382, HL.SW.v1.0.G021875, HL.SW.v1.0.G040763, HL.SW.v1.0.G019850, HL.SW.v1.0.G036698, HL.SW.v1.0.G023124, HL.SW.v1.0.G046435, HL.SW.v1.0.G014012, HL.SW.v1.0.G027639, HL.SW.v1.0.G041771, HL.SW.v1.0.G019004, HL.SW.v1.0.G026435, HL.SW.v1.0.G015185, HL.SW.v1.0.G019077,
HL.SW.v1.0.G014391, HL.SW.v1.0.G025761, HL.SW.v1.0.G014473, HL.SW.v1.0.G019978, HL.SW.v1.0.G018935, HL.SW.v1.0.G005613, HL.SW.v1.0.G019956, HL.SW.v1.0.G033055, HL.SW.v1.0.G028000, HL.SW.v1.0.G010293, HL.SW.v1.0.G002079, HL.SW.v1.0.G043967, HL.SW.v1.0.G026205
